Organism: Rhodococcoides fascians. Proteins placed by automatic annotation (unreviewed entries).

Member: coproporphyrinogen III oxidase (coproporphyrin-forming) (EC 1.3.3.15). Genes: hemY (A3Q41_03822, A0A143QQT5)
  coproporphyrinogen III + 3 O2 = coproporphyrin III + 3 H2O2 [RHEA:43436]
Member: coproporphyrin ferrochelatase (EC 4.99.1.9). Genes: hemH (A3Q41_03953, A0A143QPZ7)
  Fe-coproporphyrin III + 2 H(+) = coproporphyrin III + Fe(2+) [RHEA:49572]

Pathway: protoheme biosynthesis (porphyrin-containing compound metabolism) in Rhodococcoides fascians.
